Alginate biosynthesis in Xenorhabdus stockiae

Class: Glycan biosynthesis. Proteins placed by automatic annotation (unreviewed entries).

Other members. Genes: Xsto_01046 (A0A2D0KSP1)
